Organism: Paenibacillus lycopersici. Proteins placed by automatic annotation (unreviewed entries).

Sub-pathway: L-lactaldehyde and glycerone phosphate from L-fucose
Step 1 of 3: L-fucose isomerase (EC 5.3.1.25). Genes: fucI (GXP70_09850, A0A6C0G5B4)
  L-fucose = L-fuculose [RHEA:17233]

Pathway: L-fucose degradation (carbohydrate degradation) in Paenibacillus lycopersici.
